One subsystem of Pedobacter_sp__Leaf194_SEED_model (roschlec/phdproject), a genome-scale metabolic model of Pedobacter sp. Leaf194: 4 reactions and 9 genes.
The model file names no subsystems; reactions are grouped by the subsystem or pathway that their identifiers have in BiGG, VMH, KEGG or MetaCyc, so a group may be only a fragment of its pathway.

reaction | equation | compartment | EC | gene rule | PMID
trypanothione:hydroperoxide oxidoreductase | TSH + ROOH ⇌ H2O + TSST + ROH | cytosol_0 | 1.11.1.15 | fig|1736297.5.peg.2036 | -
glutathione gamma glutamylaminopeptidase | H2O + GSH ⇌ L-Glutamate + Cys-Gly | cytosol_0 | 2.3.2.2, 3.4.19.13 | fig|1736297.5.peg.772 | -
L cysteinylglycine dipeptidase | H2O + Cys-Gly ⇌ Glycine + L-Cysteine | cytosol_0 | 3.4.11.1, 3.4.11.2, 3.4.11.23 | (fig|1736297.5.peg.923 or fig|1736297.5.peg.2013) or fig|1736297.5.peg.3537 or (fig|1736297.5.peg.4093 or fig|1736297.5.peg.1298) or (fig|1736297.5.peg.1298 or fig|1736297.5.peg.4093) | -
Thiosulfate:thiol sulfurtransferase | 2 GSH + H2S2O3 ⇌ H+ + Sulfite + Oxidized glutathione + H2S | cytosol_0 | 2.8.1.3 | fig|1736297.5.peg.3747 or fig|1736297.5.peg.2171 | -

Subsystem: Glutathione metabolism